Protoporphyrin-IX biosynthesis in Roseococcus suduntuyensis

Class: Porphyrin-containing compound metabolism. Proteins placed by automatic annotation (unreviewed entries).

Sub-pathway: 5-aminolevulinate from glycine
Step 1 of 1: 5-aminolevulinate synthase (EC 2.3.1.37). Genes: GGQ83_001550 (A0A840AC83)
  succinyl-CoA + glycine + H(+) = 5-aminolevulinate + CO2 + CoA [RHEA:12921]

Sub-pathway: coproporphyrinogen-III from 5-aminolevulinate
Step 1 of 4: porphobilinogen synthase (EC 4.2.1.24). Genes: GGQ83_003111 (A0A840AEV4)
  2 5-aminolevulinate = porphobilinogen + 2 H2O + H(+) [RHEA:24064]
Step 2 of 4: hydroxymethylbilane synthase (EC 2.5.1.61). Genes: hemC (GGQ83_001569, A0A840AB60), hemC (GGQ83_003957, A0A840AJ33)
  4 porphobilinogen + H2O = hydroxymethylbilane + 4 NH4(+) [RHEA:13185]
Step 4 of 4: uroporphyrinogen decarboxylase (EC 4.1.1.37). Genes: hemE (GGQ83_000543, A0A840A7M6)
  uroporphyrinogen III + 4 H(+) = coproporphyrinogen III + 4 CO2 [RHEA:19865]

Sub-pathway: protoporphyrinogen-IX from coproporphyrinogen-III (AdoMet route)
Step 1 of 1: coproporphyrinogen dehydrogenase (EC 1.3.98.3). Genes: GGQ83_002178 (A0A840AF62)
  coproporphyrinogen III + 2 S-adenosyl-L-methionine = protoporphyrinogen IX + 2 5'-deoxyadenosine + 2 L-methionine + 2 CO2 [RHEA:15425]

Sub-pathway: protoporphyrin-IX from protoporphyrinogen-IX
Step 1 of 1. Genes: GGQ83_000374 (A0A840A4Q1)
  protoporphyrinogen IX + 3 A = protoporphyrin IX + 3 AH2 [RHEA:62000]
